Riboflavin metabolism in Lachancea fermentati
Subsystem of ecModel_batch_curated (Yeast-Species-GEMs, ec_Lachancea_fermentati_GEM), a genome-scale metabolic model of Lachancea fermentati. It holds 10 reactions and 10 genes.

reaction | equation | compartment | EC | gene rule | PMID
r_0116: acid phosphatase (secreted) | FMN + H2O => phosphate + riboflavin | extracellular | 3.1.3.2 | A0A1G4M750_LACFM or A0A1G4MLA1_LACFM or A0A1G4MD04_LACFM | -
r_0440: FMN adenylyltransferase | ATP + FMN + H+ => diphosphate + FAD | cytoplasm | 2.7.7.2 | A0A1G4MCQ5_LACFM | -
r_0525: GTP cyclohydrolase II | GTP + 3 H2O => 2,5-diamino-4-hydroxy-6-(5-phosphoribosylamino)pyrimidine + diphosphate + formate + 2 H+ | cytoplasm | 3.5.4.25 | A0A1G4MIH5_LACFM | -
r_0015: 2,5-diamino-6-ribosylamino-4(3H)-pyrimidinone 5'-phosphate reductase (NADPH) | 2,5-diamino-4-hydroxy-6-(5-phosphoribosylamino)pyrimidine + H+ + NADPH => 2,5-diamino-6-(5-phosphono)ribitylamino-4(3H)-pyrimidinone + NADP(+) | cytoplasm | 1.1.1.302 | A0A1G4M9Y2_LACFM | -
r_0014: 2,5-diamino-6-ribitylamino-4(3H)-pyrimidinone 5'-phosphate deaminase | 2,5-diamino-6-(5-phosphono)ribitylamino-4(3H)-pyrimidinone + H+ + H2O => 5-amino-6-(5-phosphoribitylamino)uracil + ammonium | cytoplasm | 3.5.4.26, 5.4.99.28 | A0A1G4MCT3_LACFM | -
r_1032: thiamin diphosphatase | 2 H2O + TDP => H+ + 2 phosphate + thiamine | extracellular | 3.1.3.2 | A0A1G4M750_LACFM or A0A1G4MLA1_LACFM or A0A1G4MD04_LACFM | -
r_1033: thiamin phosphatase | H2O + TMP => phosphate + thiamine | extracellular | 3.1.3.2 | A0A1G4M750_LACFM or A0A1G4MLA1_LACFM or A0A1G4MD04_LACFM | -
r_0038No1: 3,4-dihydroxy-2-butanone-4-phosphate synthase (No1) | D-ribulose 5-phosphate + 3.9683e-05 prot_A0A1G4MCG5 => 2-hydroxy-3-oxobutyl phosphate + formate + H+ | cytoplasm | - | A0A1G4MCG5_LACFM | -
r_0967No1: riboflavin synthase (No1) | 2-hydroxy-3-oxobutyl phosphate + 5-amino-6-(D-ribitylamino)uracil + 0.003655 prot_A0A1G4MJ98 => 6,7-dimethyl-8-(1-D-ribityl)lumazine + 2 H2O + phosphate | cytoplasm | - | A0A1G4MJ98_LACFM | -
r_0968: riboflavin synthase | 2 6,7-dimethyl-8-(1-D-ribityl)lumazine => 5-amino-6-(D-ribitylamino)uracil + riboflavin | cytoplasm | 2.5.1.9 | A0A1G4MB72_LACFM | -

Genes: A0A1G4MCT3_LACFM, A0A1G4M9Y2_LACFM, A0A1G4M750_LACFM, A0A1G4MLA1_LACFM, A0A1G4MD04_LACFM, A0A1G4MCQ5_LACFM, A0A1G4MIH5_LACFM, A0A1G4MB72_LACFM, A0A1G4MCG5_LACFM, A0A1G4MJ98_LACFM